2740517.4 (emmamglass/ProbioticsAndWomensHealth): Thiamine metabolism
Organism: Pseudomonas urethralis
9 reactions and 12 genes.
The model file names no subsystems; reactions are grouped by the subsystem or pathway that their identifiers have in BiGG, VMH, KEGG or MetaCyc, so a group may be only a fragment of its pathway.
Gene identifiers with a prefix, such as ppg:PputGB1_2664, appear to be sequence matches in KEGG and can belong to other species.

1. Thiamin Hydrolase (rxn32104_c), EC 3.5.99.2
   Toxopyrimidine + 4-Methyl-5--2-hydroxyethyl-thiazole => Thiamin + H2O  (cytosol)
   Genes: ppg:PputGB1_2664 or ppg:PputGB1_2663

2. 1-Deoxy-D-Xylulose-5-Phosphate Synthase (rxn27845_c), EC 2.2.1.7
   Pyruvate + H+ + Glyceraldehyde3-phosphate => 1-deoxy-D-xylulose5-phosphate + CO2  (cytosol)
   Genes: ppu:PP_0527

3. glycine oxidase (rxn07295_c), EC 1.4.3.19
   Glycine => Iminoglycine + 2 H+  (cytosol)
   Genes: ppb:PPUBIRD1_0663

4. Hydroxymethylpyrimidine Kinase (Phosphorylating) (rxn28046_c), EC 2.7.1.49
   ATP + Toxopyrimidine <=> ADP + H+ + 4-Amino-5-phosphomethyl-2-methylpyrimidine  (cytosol)
   Genes: ppt:PPS_4625 or pje:CRM71_07580

5. Hydroxymethylpyrimidine Phosphokinase (rxn28109_c), EC 2.7.4.7
   4-Amino-5-phosphomethyl-2-methylpyrimidine + ATP <=> 4-Amino-2-methyl-5-diphosphomethylpyrimidine + ADP  (cytosol)
   Genes: ppt:PPS_4625 or pje:CRM71_07580

6. Tmp-Ppase (rxn29006_c), EC 2.5.1.3
   4-Methyl-5--2-phosphoethyl-thiazole + H+ + 4-Amino-2-methyl-5-diphosphomethylpyrimidine <=> PPi + Thiamine phosphate  (cytosol)
   Genes: ppf:Pput_4659 or btei:WS51_02690

7. Rxnqt-4191.D (rxn33098_c), EC 3.1.3.-, 3.1.3.100, 3.1.3.2
   Thiamine phosphate + H2O => Phosphate + H+ + Thiamin  (cytosol)
   Genes: ppt:PPS_4746 or llm:llmg_1854 or psuu:Psuf_007680

8. Thiamin Diphosphate Phosphohydrolase (rxn31790_c), EC 3.6.1.15
   H2O + TPP <=> Phosphate + H+ + Thiamine phosphate  (cytosol)
   Genes: ppt:PPS_4746 or psuu:Psuf_007680

9. ATP:thiamin-phosphate phosphotransferase (rxn38718_c), EC 2.7.4.16
   ATP + Thiamine phosphate => ADP + TPP  (cytosol)
   Genes: pput:L483_02730